L-threonine biosynthesis

Organism: Zea mays HP301
Source: MaizeGDB_E2P2_HP301 E2P2 pathway table (computationally predicted pathway/genome database)

Steps:
1. L-homoserine + ATP => H+ + O-phospho-L-homoserine + ADP (EC 2.7.1.39; HOMOSERKIN-RXN)
   enzyme: homoserine kinase, encoded by Zm00027ab264000
2. O-phospho-L-homoserine + H2O => phosphate + L-threonine (EC 4.2.3.1; THRESYN-RXN)
   enzyme: threonine synthase, encoded by Zm00027ab022500, Zm00027ab080510, Zm00027ab158160, Zm00027ab189600, Zm00027ab189610, Zm00027ab300050, Zm00027ab374130

Genes (8): Zm00027ab264000, Zm00027ab022500, Zm00027ab080510, Zm00027ab158160, Zm00027ab189600, Zm00027ab189610, Zm00027ab300050, Zm00027ab374130

Identifier: HOMOSER-THRESYN-PWY
Pathway class: L-threonine Biosynthesis
Linked pathways: L-threonine -> L-isoleucine biosynthesis I (from threonine); L-homoserine -> L-homoserine biosynthesis
Evidence in the reference record: experimental

Summary (from the reference record of this pathway):
General Background: The amino-acid L-aspartate is central to the synthesis of several other amino-acids (see superpathway of lysine, threonine and methionine biosynthesis II), amongst those is L-threonine. Although the pathway presented here starts from L-homoserine, the branch point in aspartate metabolism leading to threonine is O-phospho-L-homoserine. The conversion of L-homoserine into L-threonine involves two enzymes: homoserine kinase and threonine synthase. Both of these steps are catalyzed in the chloroplast.
